Folate biosynthesis in unclassified Ruminococcaceae (metagenomic species pangenome msp_0891)
Subsystem of Gut microbiome atlas model msp_0891, a genome-scale metabolic model of unclassified Ruminococcaceae (metagenomic species pangenome msp_0891). It holds 3 reactions.
The model file names no subsystems; reactions are grouped by the subsystem or pathway that their identifiers have in BiGG, VMH, KEGG or MetaCyc, so a group may be only a fragment of its pathway.

1. Tetrahydrofolate:L-glutamate gamma-ligase (ADP-forming) (rxn00689), EC 6.3.2.17
   ATP + L-Glutamate + Tetrahydrofolate -> ADP + Phosphate + H+ + THF-L-glutamate  (cytosol)

2. 7,8-dihydropteroate:L-glutamate ligase (ADP-forming) (rxn01603), EC 6.3.2.12, 6.3.2.17
   ATP + L-Glutamate + Dihydropteroate -> ADP + Phosphate + H+ + Dihydrofolate  (cytosol)

3. 2-Amino-4-hydroxy-6-(erythro-1,2,3-trihydroxypropyl) (rxn03167), EC 3.1.3.1
   3 H2O + 7,8-Dihydroneopterin 3'-triphosphate -> 3 Phosphate + 3 H+ + Dihydroneopterin  (cytosol)